Pathway: Tyrosine metabolism - Gemmata massiliana
KEGG pathway gms00350
Organism: Gemmata massiliana (Prokaryotes > Bacteria > Planctomycetota > Gemmata)
Derived from the reference map by orthology, which does not show that the pathway is active here.
Class: Metabolism > Amino acid metabolism

Catecholamine biosynthesis, tyrosine => dopamine => noradrenaline => adrenaline (module M00042, partly present)
(1) L-Tyrosine => 3,4-Dihydroxy-L-phenylalanine. L-Tyrosine + Oxygen <=> 3,4-Dihydroxy-L-phenylalanine + H2O (R00731, EC 1.14.18.1). Catalysed by tyrosinase: SOIL9_16870.
(2) 3,4-Dihydroxy-L-phenylalanine => Dopamine. 3,4-Dihydroxy-L-phenylalanine <=> Dopamine + CO2 (R02080, EC 4.1.1.28). Catalysed by aromatic-L-amino-acid/L-tryptophan decarboxylase: SOIL9_38750.
(3) Dopamine => L-Noradrenaline. Reaction R02535. No gene is listed for this step.
(4) L-Noradrenaline => L-Adrenaline. Reaction R02533. No gene is listed for this step.

Further reactions
- L-Tyrosine <=> 3-(4-Hydroxyphenyl)pyruvate. L-Tyrosine + 2-Oxoglutarate <=> 3-(4-Hydroxyphenyl)pyruvate + L-Glutamate (R00734, EC 2.6.1.1, 2.6.1.9). Catalysed by aspartate aminotransferase: SOIL9_21630, SOIL9_51030, SOIL9_69580; histidinol-phosphate aminotransferase: SOIL9_37540.
- 3-(4-Hydroxyphenyl)pyruvate => Homogentisate. 3-(4-Hydroxyphenyl)pyruvate + Oxygen <=> Homogentisate + CO2 (R02521, EC 1.13.11.27). Catalysed by 4-hydroxyphenylpyruvate dioxygenase: SOIL9_61740.
- Homogentisate => 4-Maleylacetoacetate. Homogentisate + Oxygen <=> 4-Maleylacetoacetate (R02519, EC 1.13.11.5). Catalysed by homogentisate 1,2-dioxygenase: SOIL9_61770.
- 5,6-Dihydroxyindole => Indole-5,6-quinone. 2 5,6-Dihydroxyindole + Oxygen <=> 2 Indole-5,6-quinone + 2 H2O (R04884, EC 1.14.18.1). Catalysed by tyrosinase: SOIL9_16870.
- L-Tyrosine => Tyramine. L-Tyrosine <=> Tyramine + CO2 (R00736, EC 4.1.1.28). Catalysed by aromatic-L-amino-acid/L-tryptophan decarboxylase: SOIL9_38750.
- Tyramine => 4-Hydroxyphenylacetaldehyde. Tyramine + H2O + Oxygen <=> 4-Hydroxyphenylacetaldehyde + Ammonia + Hydrogen peroxide (R02382, EC 1.4.3.21). Catalysed by primary-amine oxidase: SOIL9_62110.
- L-Tyrosine => Dopaquinone. 3,4-Dihydroxy-L-phenylalanine + L-Tyrosine + Oxygen <=> Dopaquinone + 3,4-Dihydroxy-L-phenylalanine + H2O (R02078, EC 1.14.18.1). Catalysed by tyrosinase: SOIL9_16870.
- 2,4-Dihydroxyhept-2-enedioate => Succinate semialdehyde. Succinate semialdehyde + Pyruvate <=> 2,4-Dihydroxyhept-2-enedioate (R01647, EC 4.1.2.52). Catalysed by 4-hydroxy-2-oxoheptanedioate aldolase: SOIL9_66670.
- Succinate semialdehyde => Succinate. Succinate semialdehyde + NAD+ + H2O <=> Succinate + NADH + H+ (R00713, EC 1.2.1.16). Catalysed by succinate-semialdehyde dehydrogenase / glutarate-semialdehyde dehydrogenase: SOIL9_29450.
- Succinate semialdehyde => Succinate. Succinate semialdehyde + NADP+ + H2O <=> Succinate + NADPH + H+ (R00714, EC 1.2.1.16, 1.2.1.79). Catalysed by succinate-semialdehyde dehydrogenase / glutarate-semialdehyde dehydrogenase: SOIL9_29450.
- Dopamine => 3,4-Dihydroxyphenylacetaldehyde. Dopamine + H2O + Oxygen <=> 3,4-Dihydroxyphenylacetaldehyde + Ammonia + Hydrogen peroxide (R04300, EC 1.4.3.21). Catalysed by primary-amine oxidase: SOIL9_62110.
- 3,4-Dihydroxyphenylethyleneglycol <=> 3,4-Dihydroxymandelaldehyde. 3,4-Dihydroxyphenylethyleneglycol + NAD+ <=> 3,4-Dihydroxymandelaldehyde + NADH + H+ (R04880, EC 1.1.1.1). Catalysed by S-(hydroxymethyl)glutathione dehydrogenase / alcohol dehydrogenase: SOIL9_38310.
